Pathway: Drug metabolism - other enzymes - Anomalospiza imberbis (cuckoo-finch)
KEGG pathway aib00983
Organism: Anomalospiza imberbis (cuckoo-finch) (Eukaryotes > Animals > Birds > Passeriformes)
Genes are placed on KEGG's reference pathway by orthology. The organism may not use every step.
Only part of this genome's gene assignments is listed here.
Class: Metabolism > Xenobiotics biodegradation and metabolism

Reactions:
- 5'-Deoxy-5-fluorocytidine => Doxifluridine (JP19/INN). 5'-Deoxy-5-fluorocytidine + H2O <=> 5'-Deoxy-5-fluorouridine + Ammonia (R08221, EC 3.5.4.5). Catalysed by cytidine deaminase: CDA (137461675).
- Doxifluridine (JP19/INN) => Fluorouracil (JP19/USP/INN). 5'-Deoxy-5-fluorouridine + Orthophosphate <=> 5-FU + 5-Deoxyribose-1-phosphate (R08222, EC 2.4.2.4). Catalysed by thymidine phosphorylase: TYMP (137474924).
- Fluorouracil (JP19/USP/INN) => 5,6-Dihydro-5-fluorouracil. 5-FU + NADPH + H+ <=> 5,6-Dihydro-5-fluorouracil + NADP+ (R08226, EC 1.3.1.2). Catalysed by dihydropyrimidine dehydrogenase (NADP+): DPYD (137479346).
- alpha-Fluoro-beta-ureidopropionic acid => alpha-Fluoro-beta-alanine. alpha-Fluoro-beta-ureidopropionic acid + H2O <=> alpha-Fluoro-beta-alanine + CO2 + Ammonia (R08228, EC 3.5.1.6). Catalysed by beta-ureidopropionase: UPB1 (137484885).
- Fluorouracil (JP19/USP/INN) <=> 5-Fluorouridine. 5-FU + alpha-D-Ribose 1-phosphate <=> 5-Fluorouridine + Orthophosphate (R08229, EC 2.4.2.3). Catalysed by uridine phosphorylase: UPP2 (137476754), UPP1 (137477320).
- 5-Fluorouridine => 5-Fluorouridine monophosphate. 5-Fluorouridine + ATP <=> 5-Fluorouridine monophosphate + ADP (R08232, EC 2.7.1.48). Catalysed by uridine kinase: 137470066, UCK2 (137479076), UCKL1 (137484190), UCK1 (137486171).
- 5-Fluorouridine diphosphate => 5-Fluorodeoxyuridine diphosphate. 5-Fluorodeoxyuridine diphosphate + Thioredoxin disulfide + H2O <=> 5-Fluorouridine diphosphate + Thioredoxin (R11893, EC 1.17.4.1). Catalysed by ribonucleoside-diphosphate reductase subunit M1: RRM1 (137467874); ribonucleoside-diphosphate reductase subunit M2: RRM2 (137470301), RRM2B (137470377).
- 5-Fluorodeoxyuridine triphosphate => 5-Fluorodeoxyuridine monophosphate. 5-Fluorodeoxyuridine triphosphate + H2O <=> 5-Fluorodeoxyuridine monophosphate + Diphosphate (R11896, EC 3.6.1.23). Catalysed by dUTP diphosphatase: DUT (137481924).
- Fluorouracil (JP19/USP/INN) <=> Floxuridine (USP/INN). 5-FU + 2-Deoxy-D-ribose 1-phosphate <=> 5-Fluorodeoxyuridine + Orthophosphate (R08230, EC 2.4.2.4). Catalysed by thymidine phosphorylase: TYMP.
- Floxuridine (USP/INN) => 5-Fluorodeoxyuridine monophosphate. 5-Fluorodeoxyuridine + ATP <=> 5-Fluorodeoxyuridine monophosphate + ADP (R08233, EC 2.7.1.21). Catalysed by thymidine kinase: TK1 (137485384).
- Fluorouracil (JP19/USP/INN) => 5-Fluorouridine monophosphate. 5-FU + 5-Phospho-alpha-D-ribose 1-diphosphate <=> 5-Fluorouridine monophosphate + Diphosphate (R08231, EC 2.4.2.10). Catalysed by uridine monophosphate synthetase: UMPS (137476906).
- Mercaptopurine (INN) => 6-Thiourate. 6-Mercaptopurine + 2 H2O + 2 Oxygen <=> 6-Thiourate + 2 Hydrogen peroxide (R08235, EC 1.17.3.2). Catalysed by xanthine dehydrogenase/oxidase: XDH (137471541).
- Mercaptopurine (INN) => 6-Methylmercaptopurine. 6-Mercaptopurine + S-Adenosyl-L-methionine <=> 6-Methylmercaptopurine + S-Adenosyl-L-homocysteine (R08236, EC 2.1.1.67). Catalysed by thiopurine S-methyltransferase: TPMT (137479355).
- 6-Methylmercaptopurine => 6-Methylthiopurine 5'-monophosphate ribonucleotide. 6-Methylmercaptopurine + 5-Phospho-alpha-D-ribose 1-diphosphate <=> 6-Methylthiopurine 5'-monophosphate ribonucleotide + Diphosphate (R08238, EC 2.4.2.8). Catalysed by hypoxanthine phosphoribosyltransferase: HPRT1 (137482427).
- Mercaptopurine (INN) => 6-Thioinosine-5'-monophosphate. 6-Mercaptopurine + 5-Phospho-alpha-D-ribose 1-diphosphate <=> 6-Thioinosine-5'-monophosphate + Diphosphate (R08237, EC 2.4.2.8). Catalysed by hypoxanthine phosphoribosyltransferase: HPRT1.
- 6-Thioinosine-5'-monophosphate => 6-Methylthiopurine 5'-monophosphate ribonucleotide. 6-Thioinosine-5'-monophosphate + S-Adenosyl-L-methionine <=> 6-Methylthiopurine 5'-monophosphate ribonucleotide + S-Adenosyl-L-homocysteine (R08239, EC 2.1.1.67). Catalysed by thiopurine S-methyltransferase: TPMT.
- 6-Thioxanthine 5'-monophosphate => 6-Thioguanosine monophosphate. 6-Thioxanthine 5'-monophosphate + ATP + L-Glutamine + H2O <=> 6-Thioguanosine monophosphate + AMP + Diphosphate + L-Glutamate (R08244, EC 6.3.5.2). Catalysed by GMP synthase (glutamine-hydrolysing): GMPS (137479671).
- 6-Thioguanosine monophosphate => 6-Methylthioguanosine monophosphate. 6-Thioguanosine monophosphate + S-Adenosyl-L-methionine <=> 6-Methylthioguanosine monophosphate + S-Adenosyl-L-homocysteine (R08246, EC 2.1.1.67). Catalysed by thiopurine S-methyltransferase: TPMT.
- Tioguanine (INN) => 6-Thioguanosine monophosphate. Thioguanine + 5-Phospho-alpha-D-ribose 1-diphosphate <=> 6-Thioguanosine monophosphate + Diphosphate (R08245, EC 2.4.2.8). Catalysed by hypoxanthine phosphoribosyltransferase: HPRT1.
- SN-38 => SN38 glucuronide. SN-38 + UDP-glucuronate <=> SN38 glucuronide + UDP (R08259, EC 2.4.1.17). Catalysed by glucuronosyltransferase: 137472331.
- SN38 glucuronide => SN-38. SN38 glucuronide + H2O <=> SN-38 + D-Glucuronate (R08260, EC 3.2.1.31). Catalysed by beta-glucuronidase: GUSB (137485704).
